One subsystem of EMBL GEMs Geodermatophilus siccatus DSM 45419, a genome-scale metabolic model of Geodermatophilus siccatus DSM 45419: 102 reactions and 48 genes.
The model file names no subsystems; reactions are grouped by the subsystem or pathway that their identifiers have in BiGG, VMH, KEGG or MetaCyc, so a group may be only a fragment of its pathway.

- 1,2-Diacyl-sn-glycerol (didodecanoyl, n-C12:0) [periplasm] → 1,2-Diacyl-sn-glycerol (didodecanoyl, n-C12:0) [cytosol]. 1,2 diacylglycerol transport via flipping (periplasm to cytoplasm, n-C12:0), no gene assigned.
- 1,2-Diacyl-sn-glycerol (ditetradec-7-enoyl, n-C14:1) [periplasm] → 1,2-Diacyl-sn-glycerol (ditetradec-7-enoyl, n-C14:1) [cytosol]. 1,2 diacylglycerol transport via flipping (periplasm to cytoplasm, n-C14:1), no gene assigned.
- 1,3-Propanediol [periplasm] ⇌ 1,3-Propanediol [cytosol]. 1,3-propanediol transporter (facilitated diffusion, periplasm), no gene assigned.
- 2-tetradec-7-enoyl-sn-glycerol 3-phosphate [periplasm] → 2-tetradec-7-enoyl-sn-glycerol 3-phosphate [cytosol]. 2-Acyl-sn-glycero-3-phosphatidate (n-C14:1) transporter via facilitated diffusion (periplasm), no gene assigned.
- 2-Acyl-sn-glycero-3-phosphoethanolamine (n-C12:0) [periplasm] → 2-Acyl-sn-glycero-3-phosphoethanolamine (n-C12:0) [cytosol]. 2-Acyl-sn-glycero-3-phosphoethanolamine (n-C12:0) transporter via facilitated diffusion (periplasm), no gene assigned.
- 2-Acyl-sn-glycero-3-phosphoethanolamine (n-C14:0) [periplasm] → 2-Acyl-sn-glycero-3-phosphoethanolamine (n-C14:0) [cytosol]. 2-Acyl-sn-glycero-3-phosphoethanolamine (n-C14:0) transporter via facilitated diffusion (periplasm), no gene assigned.
- 2-Acyl-sn-glycero-3-phosphoethanolamine (n-C14:1) [periplasm] → 2-Acyl-sn-glycero-3-phosphoethanolamine (n-C14:1) [cytosol]. 2-Acyl-sn-glycero-3-phosphoethanolamine (n-C14:1) transporter via facilitated diffusion (periplasm), no gene assigned.
- 2-Acyl-sn-glycero-3-phosphoethanolamine (n-C16:0) [periplasm] → 2-Acyl-sn-glycero-3-phosphoethanolamine (n-C16:0) [cytosol]. 2-Acyl-sn-glycero-3-phosphoethanolamine (n-C16:0) transporter via facilitated diffusion (periplasm), no gene assigned.
- 2-Acyl-sn-glycero-3-phosphoethanolamine (n-C16:1) [periplasm] → 2-Acyl-sn-glycero-3-phosphoethanolamine (n-C16:1) [cytosol]. 2-Acyl-sn-glycero-3-phosphoethanolamine (n-C16:1) transporter via facilitated diffusion (periplasm), no gene assigned.
- 2-Acyl-sn-glycero-3-phosphoethanolamine (n-C18:0) [periplasm] → 2-Acyl-sn-glycero-3-phosphoethanolamine (n-C18:0) [cytosol]. 2-Acyl-sn-glycero-3-phosphoethanolamine (n-C18:0) transporter via facilitated diffusion (periplasm), no gene assigned.
- 2-Acyl-sn-glycero-3-phosphoethanolamine (n-C18:1) [periplasm] → 2-Acyl-sn-glycero-3-phosphoethanolamine (n-C18:1) [cytosol]. 2-Acyl-sn-glycero-3-phosphoethanolamine (n-C18:1) transporter via facilitated diffusion (periplasm), no gene assigned.
- 2-Acyl-sn-glycero-3-phosphoglycerol (n-C12:0) [periplasm] → 2-Acyl-sn-glycero-3-phosphoglycerol (n-C12:0) [cytosol]. 2-Acyl-sn-glycero-3-phosphoglycerol (n-C12:0) transporter via facilitated diffusion (periplasm), no gene assigned.
- 2-Acyl-sn-glycero-3-phosphoglycerol (n-C14:0) [periplasm] → 2-Acyl-sn-glycero-3-phosphoglycerol (n-C14:0) [cytosol]. 2-Acyl-sn-glycero-3-phosphoglycerol (n-C14:0) transporter via facilitated diffusion (periplasm), no gene assigned.
- 2-Acyl-sn-glycero-3-phosphoglycerol (n-C14:1) [periplasm] → 2-Acyl-sn-glycero-3-phosphoglycerol (n-C14:1) [cytosol]. 2-Acyl-sn-glycero-3-phosphoglycerol (n-C14:1) transporter via facilitated diffusion (periplasm), no gene assigned.
- 2-Acyl-sn-glycero-3-phosphoglycerol (n-C16:0) [periplasm] → 2-Acyl-sn-glycero-3-phosphoglycerol (n-C16:0) [cytosol]. 2-Acyl-sn-glycero-3-phosphoglycerol (n-C16:0) transporter via facilitated diffusion (periplasm), no gene assigned.
- 2-Acyl-sn-glycero-3-phosphoglycerol (n-C16:1) [periplasm] → 2-Acyl-sn-glycero-3-phosphoglycerol (n-C16:1) [cytosol]. 2-Acyl-sn-glycero-3-phosphoglycerol (n-C16:1) transporter via facilitated diffusion (periplasm), no gene assigned.
- 2-Acyl-sn-glycero-3-phosphoglycerol (n-C18:0) [periplasm] → 2-Acyl-sn-glycero-3-phosphoglycerol (n-C18:0) [cytosol]. 2-Acyl-sn-glycero-3-phosphoglycerol (n-C18:0) transporter via facilitated diffusion (periplasm), no gene assigned.
- 2-Acyl-sn-glycero-3-phosphoglycerol (n-C18:1) [periplasm] → 2-Acyl-sn-glycero-3-phosphoglycerol (n-C18:1) [cytosol]. 2-Acyl-sn-glycero-3-phosphoglycerol (n-C18:1) transporter via facilitated diffusion (periplasm), no gene assigned.
- H+ [periplasm] + 4-Hydroxybenzaldehyde [periplasm] → H+ [cytosol] + 4-Hydroxybenzaldehyde [cytosol]. 4-hydroxybenzoaldehyde transport in via proton symport  (periplasm), no gene assigned.
- H+ [periplasm] + 4-Hydroxyphenylacetate [periplasm] → H+ [cytosol] + 4-Hydroxyphenylacetate [cytosol]. 4 hydroxyphenylacetate transport in via proton symport periplasm, encoded by WP_091214208.1 or WP_091214580.1 or WP_091220558.1.
- Adenosine [periplasm] + H+ [periplasm] ⇌ Adenosine [cytosol] + H+ [cytosol]. Adenosine transport in via proton symport (periplasm), no gene assigned.
- 2-Oxoglutarate [periplasm] + H+ [periplasm] ⇌ 2-Oxoglutarate [cytosol] + H+ [cytosol]. 2-oxoglutarate reversible transport via symport (periplasm), encoded by WP_091218547.1.
- L-Arginine [cytosol] + H+ [periplasm] → H+ [cytosol] + L-Arginine [periplasm]. L-arginine transport out via proton antiport (cytoplasm to periplasm), encoded by WP_091219739.1.
- L-Aspartate [periplasm] + H+ [periplasm] → L-Aspartate [cytosol] + H+ [cytosol]. L-aspartate transport in via proton symport (periplasm), encoded by WP_091212656.1.
- H+ [periplasm] + Benzaldehyde [periplasm] → H+ [cytosol] + Benzaldehyde [cytosol]. Benzaldehyde transport in via proton symport (periplasm), no gene assigned.
- H+ [periplasm] + Benzoate [periplasm] → H+ [cytosol] + Benzoate [cytosol]. Benzoate transport in via proton symport (periplasm), encoded by WP_091216350.1.
- ATP [cytosol] + H2O [cytosol] + Calcium [periplasm] → ADP [cytosol] + Calcium [cytosol] + H+ [cytosol] + Phosphate [cytosol]. Calcium transport via ABC system (periplasm) (EC 3.6.3.8), encoded by WP_091216374.1.
- ATP [cytosol] + H2O [cytosol] + Cys-Gly [periplasm] → ADP [cytosol] + Cys-Gly [cytosol] + H+ [cytosol] + Phosphate [cytosol]. L-Cysteinylglycine (Cys-Gly) transport via ABC system (periplasm), no gene assigned.
- Citrate [periplasm] + H+ [periplasm] → Citrate [cytosol] + H+ [cytosol]. CITt kt, encoded by WP_091213935.1.
- Cytosine [periplasm] + H+ [periplasm] → Cytosine [cytosol] + H+ [cytosol]. Cytosine transport in via proton symport (periplasm), encoded by WP_091223683.1.
- ATP [cytosol] + H2O [cytosol] + Cu2+ [periplasm] → ADP [cytosol] + Cu2+ [cytosol] + H+ [cytosol] + Phosphate [cytosol]. Copper transport via ABC system (periplasm) (EC 3.6.3.4), encoded by WP_091213683.1 and WP_091220042.1 and WP_091220047.1.
- Cytidine [periplasm] + H+ [periplasm] ⇌ Cytidine [cytosol] + H+ [cytosol]. Cytidine transport in via proton symport (periplasm), no gene assigned.
- D-Alanine [periplasm] + H+ [periplasm] → D-Alanine [cytosol] + H+ [cytosol]. D-alanine transport in via proton symport (periplasm), no gene assigned.
- H+ [periplasm] + D Arabinose [cytosol] → H+ [cytosol] + D Arabinose [periplasm]. D-arabinose transport via proton antiport (periplasm), encoded by WP_091215767.1 or WP_091223223.1.
- H+ [periplasm] + D-Lactate [periplasm] ⇌ H+ [cytosol] + D-Lactate [cytosol]. D-lactate transport via proton symport (periplasm), encoded by WP_091214440.1 or WP_091221837.1.
- ATP [cytosol] + Enterochelin [cytosol] + H2O [cytosol] → ADP [cytosol] + H+ [cytosol] + Phosphate [cytosol] + Enterochelin [periplasm]. Enterochelin transport2 via ABC system periplasm, encoded by WP_091218467.1.
- Enterochelin [cytosol] + H+ [periplasm] → H+ [cytosol] + Enterochelin [periplasm]. Enterochelin transport (secretion), encoded by WP_091223625.1.
- D-Gluconate [periplasm] + H+ [periplasm] ⇌ D-Gluconate [cytosol] + H+ [cytosol]. D-gluconate transport via proton symport, reversible (periplasm), encoded by WP_091217357.1.
- D-Glucarate [periplasm] + H+ [periplasm] ⇌ D-Glucarate [cytosol] + H+ [cytosol]. D-glucarate transport via proton symport, reversible (periplasm), encoded by WP_091217348.1.
- D-Glucose [periplasm] + H+ [periplasm] → D-Glucose [cytosol] + H+ [cytosol]. D-glucose transport in via proton symport (periplasm), encoded by WP_091213913.1.
- 4-Aminobutanoate [cytosol] + L-Glutamate [periplasm] ⇌ L-Glutamate [cytosol] + 4-Aminobutanoate [periplasm]. 4-aminobutyrate/glutamate antiport (periplasm), encoded by WP_091222276.1.
- L-Glutamate [periplasm] + H+ [periplasm] ⇌ L-Glutamate [cytosol] + H+ [cytosol]. L-glutamate transport via proton symport, reversible (periplasm), encoded by WP_091212656.1.
- Glycolate [periplasm] + H+ [periplasm] ⇌ Glycolate [cytosol] + H+ [cytosol]. Glycolate transport via proton symport, reversible (periplasm), encoded by WP_091214440.1 or WP_091221837.1.
- Glycerol [cytosol] ⇌ Glycerol [periplasm]. Glycerol transport via channel (periplasm), spontaneous (no gene).
- Guanine [periplasm] + H+ [periplasm] → Guanine [cytosol] + H+ [cytosol]. Guanine transport in via proton symport (periplasm), encoded by WP_091218500.1.
- H2O [periplasm] ⇌ H2O [cytosol]. H2O transport via diffusion (periplasm), spontaneous (no gene).
- H2 [periplasm] ⇌ H2 [cytosol]. Hydrogen transport diffusion (periplasm), spontaneous (no gene).
- 3-hydroxycinnamic acid [periplasm] + H+ [periplasm] ⇌ 3-hydroxycinnamic acid [cytosol] + H+ [cytosol]. 3-hydroxycinnamic acid transport via proton symport, reversible (periplasm), encoded by WP_091215863.1.
- H+ [periplasm] + Hexanoate (n-C6:0) [periplasm] ⇌ H+ [cytosol] + Hexanoate (n-C6:0) [cytosol]. Hexanoate transport via proton symport, reversible (periplasm), no gene assigned.
- 3-(3-hydroxy-phenyl)propionate [periplasm] + H+ [periplasm] ⇌ 3-(3-hydroxy-phenyl)propionate [cytosol] + H+ [cytosol]. 3-(3-hydroxyphenyl)propionate transport via proton symport, reversible (periplasm), encoded by WP_091215863.1.
- H+ [periplasm] + Hypoxanthine [periplasm] → H+ [cytosol] + Hypoxanthine [cytosol]. Hypoxanthine transport in via proton symport (periplasm), encoded by WP_091218500.1.
- H+ [periplasm] + Isocitrate [periplasm] ⇌ H+ [cytosol] + Isocitrate [cytosol]. ICITt kt, encoded by WP_091213935.1.
- Myo-Inositol [periplasm] + Sodium [periplasm] → Myo-Inositol [cytosol] + Sodium [cytosol]. Na+/myo-inositol symporter (periplasm), encoded by WP_091212509.1.
- H+ [periplasm] + Inosine [periplasm] ⇌ H+ [cytosol] + Inosine [cytosol]. Inosine transport in via proton symport (periplasm), no gene assigned.
- H+ [periplasm] + L-Lactate [periplasm] ⇌ H+ [cytosol] + L-Lactate [cytosol]. L-lactate reversible transport via proton symport (periplasm), encoded by WP_091214440.1 or WP_091221837.1.
- H+ [periplasm] + Mn2+ [periplasm] → H+ [cytosol] + Mn2+ [cytosol]. Manganese (Mn+2) transport in via proton symport (periplasm), encoded by WP_091221210.1.
- ATP [cytosol] + H2O [cytosol] + 1,2-didodecanoyl-sn-glycerol 3-phosphate [cytosol] → ADP [cytosol] + H+ [cytosol] + Phosphate [cytosol] + 1,2-didodecanoyl-sn-glycerol 3-phosphate [periplasm]. Phosphatidate transport via ABC system (n-C12:0, periplasm), encoded by WP_091217196.1.
- Sodium [periplasm] + Phenylacetic acid [periplasm] ⇌ Sodium [cytosol] + Phenylacetic acid [cytosol]. Phenylacetic acid transport via sodium symport MSF, no gene assigned.
- ATP [cytosol] + H2O [cytosol] + Phosphatidylethanolamine (didodecanoyl, n-C12:0) [cytosol] → ADP [cytosol] + H+ [cytosol] + Phosphate [cytosol] + Phosphatidylethanolamine (didodecanoyl, n-C12:0) [periplasm]. Phosphatidylethanolamine transport via ABC system (n-C12:0, periplasm), encoded by WP_091217196.1 or WP_091218467.1.
- ATP [cytosol] + H2O [cytosol] + Phosphatidylethanolamine (ditetradecanoyl, n-C14:0) [cytosol] → ADP [cytosol] + H+ [cytosol] + Phosphate [cytosol] + Phosphatidylethanolamine (ditetradecanoyl, n-C14:0) [periplasm]. Phosphatidylethanolamine transport via ABC system (n-C14:0, periplasm), encoded by WP_091217196.1.
- ATP [cytosol] + H2O [cytosol] + Phosphatidylethanolamine (ditetradec-7-enoyl, n-C14:1) [cytosol] → ADP [cytosol] + H+ [cytosol] + Phosphate [cytosol] + Phosphatidylethanolamine (ditetradec-7-enoyl, n-C14:1) [periplasm]. Phosphatidylethanolamine transport via ABC system (n-C14:1, periplasm), encoded by WP_091217196.1.
- ATP [cytosol] + H2O [cytosol] + Phosphatidylethanolamine (dihexadecanoyl, n-C16:0) [cytosol] → ADP [cytosol] + H+ [cytosol] + Phosphate [cytosol] + Phosphatidylethanolamine (dihexadecanoyl, n-C16:0) [periplasm]. Phosphatidylethanolamine transport via ABC system (n-C16:0, periplasm), encoded by WP_091217196.1 or WP_091218467.1.
- ATP [cytosol] + H2O [cytosol] + Phosphatidylethanolamine (dihexadec-9enoyl, n-C16:1) [cytosol] → ADP [cytosol] + H+ [cytosol] + Phosphate [cytosol] + Phosphatidylethanolamine (dihexadec-9enoyl, n-C16:1) [periplasm]. Phosphatidylethanolamine transport via ABC system (n-C16:1, periplasm), encoded by WP_091217196.1 or WP_091218467.1.
- ATP [cytosol] + H2O [cytosol] + Phosphatidylethanolamine (dioctadecanoyl, n-C18:0) [cytosol] → ADP [cytosol] + H+ [cytosol] + Phosphate [cytosol] + Phosphatidylethanolamine (dioctadecanoyl, n-C18:0) [periplasm]. Phosphatidylethanolamine transport via ABC system (n-C18:0, periplasm), encoded by WP_091217196.1 or WP_091218467.1.
- ATP [cytosol] + H2O [cytosol] + Phosphatidylethanolamine (dioctadec-11-enoyl, n-C18:1) [cytosol] → ADP [cytosol] + H+ [cytosol] + Phosphate [cytosol] + Phosphatidylethanolamine (dioctadec-11-enoyl, n-C18:1) [periplasm]. Phosphatidylethanolamine transport via ABC system (n-C18:1, periplasm), encoded by WP_091217196.1 or WP_091218467.1.
- ATP [cytosol] + H2O [cytosol] + Phosphatidylglycerol (didodecanoyl, n-C12:0) [cytosol] → ADP [cytosol] + H+ [cytosol] + Phosphate [cytosol] + Phosphatidylglycerol (didodecanoyl, n-C12:0) [periplasm]. Phosphatidylglycerol transport via ABC system (n-C12:0, periplasm), encoded by WP_091217196.1.
- ATP [cytosol] + H2O [cytosol] + Phosphatidylglycerol (ditetradecanoyl, n-C14:0) [cytosol] → ADP [cytosol] + H+ [cytosol] + Phosphate [cytosol] + Phosphatidylglycerol (ditetradecanoyl, n-C14:0) [periplasm]. Phosphatidylglycerol transport via ABC system (n-C14:0, periplasm), encoded by WP_091217196.1.
- ATP [cytosol] + H2O [cytosol] + Phosphatidylglycerol (ditetradec-7-enoyl, n-C14:1) [cytosol] → ADP [cytosol] + H+ [cytosol] + Phosphate [cytosol] + Phosphatidylglycerol (ditetradec-7-enoyl, n-C14:1) [periplasm]. Phosphatidylglycerol transport via ABC system (n-C14:1, periplasm), encoded by WP_091217196.1.
- ATP [cytosol] + H2O [cytosol] + Phosphatidylglycerol (dihexadecanoyl, n-C16:0) [cytosol] → ADP [cytosol] + H+ [cytosol] + Phosphate [cytosol] + Phosphatidylglycerol (dihexadecanoyl, n-C16:0) [periplasm]. Phosphatidylglycerol transport via ABC system (n-C16:0, periplasm), encoded by WP_091217196.1.
- ATP [cytosol] + H2O [cytosol] + Phosphatidylglycerol (dihexadec-9-enoyl, n-C16:1) [cytosol] → ADP [cytosol] + H+ [cytosol] + Phosphate [cytosol] + Phosphatidylglycerol (dihexadec-9-enoyl, n-C16:1) [periplasm]. Phosphatidylglycerol transport via ABC system (n-C16:1, periplasm), encoded by WP_091217196.1.
- ATP [cytosol] + H2O [cytosol] + Phosphatidylglycerol (dioctadecanoyl, n-C18:0) [cytosol] → ADP [cytosol] + H+ [cytosol] + Phosphate [cytosol] + Phosphatidylglycerol (dioctadecanoyl, n-C18:0) [periplasm]. Phosphatidylglycerol transport via ABC system (n-C18:0, periplasm), encoded by WP_091217196.1.
- ATP [cytosol] + H2O [cytosol] + Phosphatidylglycerol (dioctadec-11-enoyl, n-C18:1) [cytosol] → ADP [cytosol] + H+ [cytosol] + Phosphate [cytosol] + Phosphatidylglycerol (dioctadec-11-enoyl, n-C18:1) [periplasm]. Phosphatidylglycerol transport via ABC system (n-C18:1, periplasm), encoded by WP_091217196.1.
- ATP [cytosol] + H2O [cytosol] + Phosphatidylglycerophosphate (didodecanoyl, n-C12:0) [cytosol] → ADP [cytosol] + H+ [cytosol] + Phosphate [cytosol] + Phosphatidylglycerophosphate (didodecanoyl, n-C12:0) [periplasm]. Phosphatidylglycerophosphate transport via ABC system (n-C12:0, periplasm), encoded by WP_091217196.1 or WP_091218467.1.
- ATP [cytosol] + H2O [cytosol] + Phosphatidylglycerophosphate (ditetradec-7-enoyl, n-C14:1) [cytosol] → ADP [cytosol] + H+ [cytosol] + Phosphate [cytosol] + Phosphatidylglycerophosphate (ditetradec-7-enoyl, n-C14:1) [periplasm]. Phosphatidylglycerophosphate transport via ABC system (n-C14:1, periplasm), encoded by WP_091217196.1.
- ATP [cytosol] + H2O [cytosol] + Phosphatidylglycerophosphate (dihexadecanoyl, n-C16:0) [cytosol] → ADP [cytosol] + H+ [cytosol] + Phosphate [cytosol] + Phosphatidylglycerophosphate (dihexadecanoyl, n-C16:0) [periplasm]. Phosphatidylglycerophosphate transport via ABC system (n-C16:0, periplasm), encoded by WP_091217196.1 or WP_091218467.1.
- ATP [cytosol] + H2O [cytosol] + Protoheme [cytosol] → ADP [cytosol] + H+ [cytosol] + Phosphate [cytosol] + Protoheme [periplasm]. Protoheme transport via ABC system (periplasm) (EC 3.6.3.41), no gene assigned.
- 3 Sodium [periplasm] + Phosphate [periplasm] → 3 Sodium [cytosol] + Phosphate [cytosol]. Phosphate transport in via three Na+ symporter (periplasm), no gene assigned.
- H2O [cytosol] + Diphosphate [cytosol] → 2 Phosphate [cytosol] + H+ [periplasm]. Inorganic diphosphatase (one proton translocation) (periplasm) (EC 3.6.1.1), encoded by WP_091218743.1.
- H+ [periplasm] + Putrescine [periplasm] → H+ [cytosol] + Putrescine [cytosol]. Putrescine transport in via proton symport, encoded by WP_091220595.1.
- ATP [cytosol] + H2O [cytosol] + D-Ribose [periplasm] → ADP [cytosol] + H+ [cytosol] + Phosphate [cytosol] + D-Ribose [cytosol]. D-ribose transport via ABC system (periplasm) (EC 3.6.3.17), encoded by WP_091222768.1.
- ATP [cytosol] + H2O [cytosol] + Salmochelin-S4 [cytosol] → ADP [cytosol] + H+ [cytosol] + Phosphate [cytosol] + Salmochelin-S4 [periplasm]. Salmochelin S4 transport via ABC system periplasm, encoded by WP_091218467.1.
- H+ [periplasm] + Shikimate [periplasm] → H+ [cytosol] + Shikimate [cytosol]. Shikimate transport in via proton symport (periplasm), encoded by WP_091213917.1.
- H+ [periplasm] + Thymidine [periplasm] ⇌ H+ [cytosol] + Thymidine [cytosol]. Thymidine transport in via proton symport (periplasm), no gene assigned.
- H+ [periplasm] + Uracil [periplasm] → H+ [cytosol] + Uracil [cytosol]. Uracil transport in via proton symport (periplasm), encoded by WP_091221476.1.
- H+ [periplasm] + Vanillin [periplasm] ⇌ H+ [cytosol] + Vanillin [cytosol]. Vanillinproton symport transport, encoded by WP_091215863.1.
- H+ [periplasm] + Xanthosine [periplasm] ⇌ H+ [cytosol] + Xanthosine [cytosol]. Xanthosine transport via proton symport (periplasm), no gene assigned.
- ATP [cytosol] + H2O [cytosol] + D-Xylose [periplasm] → ADP [cytosol] + H+ [cytosol] + Phosphate [cytosol] + D-Xylose [cytosol]. D-xylose transport via ABC system (periplasm), encoded by WP_091223028.1 and WP_091223029.1 and WP_091223221.1.
- H+ [periplasm] + D-Xylose [periplasm] → H+ [cytosol] + D-Xylose [cytosol]. D-xylose transport in via proton symport (periplasm), encoded by WP_091215598.1.
- L-Arabinose [periplasm] + H+ [periplasm] ⇌ L-Arabinose [cytosol] + H+ [cytosol]. L-arabinose transport via proton symport (periplasm), no gene assigned.
- L-Arabinose [cytosol] + H+ [periplasm] → H+ [cytosol] + L-Arabinose [periplasm]. L-arabinose transport via proton antiport (periplasm), encoded by WP_091215767.1.
- ATP [cytosol] + H2O [cytosol] + L-Cysteine [periplasm] → ADP [cytosol] + L-Cysteine [cytosol] + H+ [cytosol] + Phosphate [cytosol]. L-cysteine uptake via ABC system (periplasm) (EC 3.6.3.21), no gene assigned.
- L-Cysteine [cytosol] → L-Cysteine [periplasm]. L-cysteine export via facilitated transport, encoded by WP_091215696.1 or WP_091217849.1.
- ATP [cytosol] + Reduced glutathione [cytosol] + H2O [cytosol] → ADP [cytosol] + H+ [cytosol] + Phosphate [cytosol] + Reduced glutathione [periplasm]. Glutathione export via ABC system (cytoplasm to periplasm), encoded by WP_091214510.1.
- ATP [cytosol] + H2O [cytosol] + Reduced glutathione [periplasm] → ADP [cytosol] + Reduced glutathione [cytosol] + H+ [cytosol] + Phosphate [cytosol]. Reduced glutathione via ABC system (periplasm), encoded by (WP_091215267.1 and WP_091219020.1 and WP_091223153.1 and WP_091223243.1) or (WP_091215270.1 and WP_091219020.1 and WP_091223151.1 and WP_091223153.1) or (WP_091219020.1 and WP_091223151.1 and WP_091223153.1 and WP_091223243.1).
- Lactose [cytosol] + H+ [periplasm] → H+ [cytosol] + Lactose [periplasm]. Lactose transport via proton aniport (periplasm), encoded by WP_091215767.1.
- H+ [periplasm] + Lactose [periplasm] ⇌ H+ [cytosol] + Lactose [cytosol]. Lactose transport via proton symport (periplasm), no gene assigned.
- H+ [periplasm] + L-Lysine [periplasm] → H+ [cytosol] + L-Lysine [cytosol]. L-lysine transport in via proton symport (periplasm), no gene assigned.
- L-Lysine [cytosol] + H+ [periplasm] → H+ [cytosol] + L-Lysine [periplasm]. L-lysine transport out via proton antiport (cytoplasm to periplasm), encoded by WP_091219739.1 or WP_091223717.1.
- H+ [periplasm] + Melibiose [periplasm] → H+ [cytosol] + Melibiose [cytosol]. Melibiose transport in via symport (periplasm), no gene assigned.
- Melibiose [cytosol] + H+ [periplasm] → H+ [cytosol] + Melibiose [periplasm]. Melibiose transport in via antiport (periplasm), encoded by WP_091215767.1.
- L-Threonine [cytosol] + H+ [periplasm] → H+ [cytosol] + L-Threonine [periplasm]. L-threonine efflux transport via proton antiport (periplasm), encoded by WP_091216967.1.
- H+ [periplasm] + L-Threonine [periplasm] ⇌ H+ [cytosol] + L-Threonine [cytosol]. L-threonine reversible transport via proton symport (periplasm), no gene assigned.

Subsystem: Transport, Inner Membrane